Organism: Thalassospira alkalitolerans. Proteins placed by automatic annotation (unreviewed entries).

Member: thymidylate synthase (EC 2.1.1.45). Genes: thyA (TALK_12450, A0A1Y2LA06)
  dUMP + (6R)-5,10-methylene-5,6,7,8-tetrahydrofolate = 7,8-dihydrofolate + dTMP [RHEA:12104]

Pathway: dTTP biosynthesis (pyrimidine metabolism) in Thalassospira alkalitolerans.
